EMBL GEMs Xenorhabdus innexi HGB1681 deposited as PTA 6826 in the American Type Culture Collection: Citric Acid Cycle
Organism: Xenorhabdus innexi HGB1681 deposited as PTA 6826 in the American Type Culture Collection
12 reactions and 19 genes.
The model file names no subsystems; reactions are grouped by the subsystem or pathway that their identifiers have in BiGG, VMH, KEGG or MetaCyc, so a group may be only a fragment of its pathway.

1. Fumarate reductase
   Fumarate + Menaquinol 8 → Menaquinone 8 + Succinate  (cytosol)
   Genes: WP_086954562.1 and WP_086954563.1 and WP_086954564.1 and WP_086956517.1

2. Succinyl-CoA synthetase (ADP-forming), EC 6.2.1.5
   ATP + CoA + Succinate ⇌ ADP + Phosphate + Succinyl-CoA  (cytosol)
   Genes: WP_086953759.1 and WP_086953760.1

3. Fumarate reductase, EC 1.3.99.1
   2-Demethylmenaquinol 8 + Fumarate → 2-Demethylmenaquinone 8 + Succinate  (cytosol)
   Genes: WP_086954562.1 and WP_086954563.1 and WP_086954564.1 and WP_086956517.1

4. Fumarase, EC 4.2.1.2
   Fumarate + H2O ⇌ L-Malate  (cytosol)
   Genes: WP_086953215.1

5. Malate dehydrogenase, EC 1.1.1.37
   L-Malate + NAD+ ⇌ H+ + NADH + Oxaloacetate  (cytosol)
   Genes: WP_086955128.1

6. Citrate synthase, EC 2.3.3.3
   Acetyl-CoA + H2O + Oxaloacetate → Citrate + CoA + H+  (cytosol)
   Genes: WP_086953766.1

7. Aconitase, EC 4.2.1.3
   Citrate ⇌ Isocitrate  (cytosol)
   Genes: WP_086953237.1 or WP_086955920.1

8. Aconitase (half-reaction B, Isocitrate hydro-lyase), EC 4.2.1.3
   Cis-Aconitate + H2O ⇌ Isocitrate  (cytosol)
   Genes: WP_086953237.1 or WP_086955920.1

9. Isocitrate dehydrogenase (NADP), EC 1.1.1.42
   Isocitrate + NADP+ ⇌ 2-Oxoglutarate + CO2 + NADPH  (cytosol)
   Genes: WP_086953504.1

10. 2-Oxogluterate dehydrogenase, EC 2.3.1.61
   2-Oxoglutarate + CoA + NAD+ → CO2 + NADH + Succinyl-CoA  (cytosol)
   Genes: WP_086953761.1 and WP_086953762.1 and WP_086955916.1

11. Aconitase (half-reaction A, Citrate hydro-lyase), EC 4.2.1.3
   Citrate ⇌ Cis-Aconitate + H2O  (cytosol)
   Genes: WP_086953237.1 or WP_086955920.1

12. Succinate dehydrogenase, EC 1.3.5.1
   FADH2 + Fumarate → FAD + Succinate  (cytosol)
   Genes: WP_086953763.1 and WP_086953764.1 and WP_086953765.1 and WP_086956458.1

Genes: WP_086953237.1, WP_086955920.1, WP_086953761.1, WP_086953762.1, WP_086955916.1, WP_086953766.1, WP_086954562.1, WP_086954563.1, WP_086954564.1, WP_086956517.1, WP_086953215.1, WP_086953504.1, WP_086955128.1, WP_086953763.1, WP_086953764.1, WP_086953765.1, WP_086956458.1, WP_086953759.1, WP_086953760.1